Ccdc182
Organism: Rattus norvegicus (translated from human by orthology)
Evidence: text mining, prediction, high-throughput screens or automatic expansion of pathway diagrams; not curated as such by hand
Identifier: A0A8I6ARU1

Text-mined or predicted regulation:
Transcription factors without a cited paper, each regulates transcription of Ccdc182: Smad4 [ReMap, DoRothEA confidence D]